Coenzyme A biosynthesis in Bifidobacterium angulatum DSM 20098 = JCM 7096

Class: Cofactor biosynthesis. Proteins placed by automatic annotation (unreviewed entries).

Sub-pathway: CoA from (R)-pantothenate
Step 1 of 5: pantothenate kinase (EC 2.7.1.33). Genes: coaX (BIFANG_02113, C4FCT7)
  (R)-pantothenate + ATP = (R)-4'-phosphopantothenate + ADP + H(+) [RHEA:16373]
Step 3 of 5: phosphopantothenoylcysteine decarboxylase (EC 4.1.1.36); phosphopantothenate--cysteine ligase (CTP) (EC 6.3.2.5). Genes: coaBC (BIFANG_02112, C4FCT6)
  N-[(R)-4-phosphopantothenoyl]-L-cysteine + H(+) = (R)-4'-phosphopantetheine + CO2 [RHEA:16793]
  (R)-4'-phosphopantothenate + L-cysteine + CTP = N-[(R)-4-phosphopantothenoyl]-L-cysteine + CMP + diphosphate + H(+) [RHEA:19397]
Step 4 of 5: pantetheine-phosphate adenylyltransferase (EC 2.7.7.3). Genes: coaD (BIFANG_03616, C4FGY7)
  (R)-4'-phosphopantetheine + ATP + H(+) = 3'-dephospho-CoA + diphosphate [RHEA:19801]
Step 5 of 5: dephospho-CoA kinase (EC 2.7.1.24). Genes: coaE (BIFANG_03137, C4FFM3)
  3'-dephospho-CoA + ATP = ADP + CoA + H(+) [RHEA:18245]
